Organism: Zygosaccharomyces rouxii. Proteins placed by automatic annotation (unreviewed entries).

Sub-pathway: (S)-dihydroorotate from bicarbonate
Step 2 of 3: aspartate carbamoyltransferase (EC 2.1.3.2); carbamoyl-phosphate synthase (glutamine-hydrolyzing) (EC 6.3.5.5); carbamoyl-phosphate synthase (ammonia) (EC 6.3.4.16); glutaminase (EC 3.5.1.2). Genes: ZYRO0D03300g (C5DV24)
  carbamoyl phosphate + L-aspartate = N-carbamoyl-L-aspartate + phosphate + H(+) [RHEA:20013]
  hydrogencarbonate + L-glutamine + 2 ATP + H2O = carbamoyl phosphate + L-glutamate + 2 ADP + phosphate + 2 H(+) [RHEA:18633]
  hydrogencarbonate + NH4(+) + 2 ATP = carbamoyl phosphate + 2 ADP + phosphate + 2 H(+) [RHEA:18029]
  L-glutamine + H2O = L-glutamate + NH4(+) [RHEA:15889]

Sub-pathway: orotate from (S)-dihydroorotate (quinone route)
Step 1 of 1: dihydroorotate dehydrogenase (quinone) (EC 1.3.5.2). Genes: ZYRO0C08998g (C5DTJ2)
  (S)-dihydroorotate + a quinone = orotate + a quinol [RHEA:30187]

Sub-pathway: UMP from orotate
Step 2 of 2: orotidine-5'-phosphate decarboxylase (EC 4.1.1.23). Genes: ZYRO0E03366g (C5E470)
  orotidine 5'-phosphate + H(+) = UMP + CO2 [RHEA:11596]

Not placed at a step:
Member: dihydroorotate oxidase (fumarate) (EC 1.3.98.1). Genes: ZYRO0D00396g (C5DUP9)
  (S)-dihydroorotate + fumarate = orotate + succinate [RHEA:30059]
Other members. Genes: ZYRO0B13464g (C5DS33), ZYRO0F04246g (C5DXD9), ZYRO0G13816g (C5E0L9)

Pathway: UMP biosynthesis via de novo pathway (pyrimidine metabolism) in Zygosaccharomyces rouxii.
